Polysaccharide Lyase family PL24

CAZy family.
Mechanism: b-elimination
3D Structure Status: 7-fold β-propeller
Note: Family created after Kopel et al. (2016) J. Biol. Chem., 291, 5871-5878 [PMID=26763234]. Ulvan lyases cleave the bond between 3-sulfated rhamnose (Rha3S) linked to either D-glucuronic acid (GlcA) or L-iduronic acid (IduA) in the marine polysaccharide ulvan. Members of this family are known to specifically cleave the b(1,4) glycosidic bond between GlcUA and R3S residues by b-elimination.

Activities (name, then the residues and bonds around the reacting bond, then the reactant):
EC 4.2.2.-: b-D-glucuronate ulvan lyase bDGlcpA 1,4 aLRhap_3S 1,4 bDGlcpA 1,4 aLRhap_3S
EC 4.2.2.-: a-L-iduronate ulvan lyase aLIdopA 1,4 aLRhap_3S 1,4 aLIdopA 1,4 aLRhap_3S
Characterized enzymes:
ulvan lyase (UllA; KUL17_34480), EC 4.2.2.-, 4.2.2.- - Alteromonas sp. KUL17; GenBank BAY00694.1; UniProt A0A1Z4F647
ulvan lyase (UllA), EC 4.2.2.-, 4.2.2.- - Alteromonas sp. KUL42; GenBank BAY00695.1
glucuronic specific ulvan lyase (AsPL; LOR_107), EC 4.2.2.- - Alteromonas sp. LOR; GenBank AMA19991.1; UniProt A0A109PTH9; PDB 6BYP, 6BYT, 6BYX, 6JQ9
glucuronic specific ulvan lyase (LOR_61), EC 4.2.2.- - Alteromonas sp. LOR; GenBank WP_032096165.1; UniProt P9WF07
ulvan lyase (Uly1; XM47_11230), EC 4.2.2.- - Catenovulum maritimum Q1; GenBank KMT65093.1; UniProt A0A0J8GWN9; PDB 7CZH, 7DRQ
ulvan lyase (UllA5), EC 4.2.2.-, 4.2.2.- - Glaciecola sp. KUL10; GenBank BAY00693.1; UniProt A0A2Z6UD27
glucuronic specific ulvan lyase (PsPL; PLSV_3875), EC 4.2.2.- - Pseudoalteromonas sp. PLSV; GenBank AMA19992.1; UniProt A0A0X9SHN5
glucuronic specific ulvan lyase (PLSV_3925), EC 4.2.2.- - Pseudoalteromonas sp. PLSV; GenBank WP_033186955.1; UniProt P9WF06
ulvan lyase, EC 4.2.2.-, 4.2.2.- - Vibrio sp. FNV 38; GenBank WLQ22750.1